EMBL GEMs Thiomonas intermedia ATCC 15466: Tyrosine, Tryptophan, and Phenylalanine Metabolism
Organism: Thiomonas intermedia ATCC 15466
19 reactions and 26 genes.
The model file names no subsystems; reactions are grouped by the subsystem or pathway that their identifiers have in BiGG, VMH, KEGG or MetaCyc, so a group may be only a fragment of its pathway.

- D-Erythrose 4-phosphate + H2O + Phosphoenolpyruvate => 2-Dehydro-3-deoxy-D-arabino-heptonate 7-phosphate + Phosphate in the cytosol. 3-deoxy-D-arabino-heptulosonate 7-phosphate synthetase (EC 2.5.1.54), encoded by WP_079417323.1 or WP_079420380.1.
- 2-Dehydro-3-deoxy-D-arabino-heptonate 7-phosphate => 3-Dehydroquinate + Phosphate in the cytosol. 3-dehydroquinate synthase (EC 4.2.3.4), encoded by WP_079416521.1.
- 3-Dehydroquinate => 3-Dehydroshikimate + H2O in the cytosol. 3-dehydroquinate dehydratase, irreversible (EC 4.2.1.10), encoded by WP_079418791.1.
- 3-Dehydroshikimate + H+ + NADPH <=> NADP+ + Shikimate in the cytosol. Shikimate dehydrogenase (EC 1.1.1.282), encoded by WP_079418555.1.
- ATP + Shikimate => ADP + H+ + Shikimate 5-phosphate in the cytosol. Shikimate kinase (EC 2.7.1.71), encoded by WP_079416523.1.
- Phosphoenolpyruvate + Shikimate 5-phosphate <=> 5-O-(1-Carboxyvinyl)-3-phosphoshikimate + Phosphate in the cytosol. 3-phosphoshikimate 1-carboxyvinyltransferase (EC 2.5.1.19), encoded by WP_079415472.1 or WP_079415474.1.
- 5-O-(1-Carboxyvinyl)-3-phosphoshikimate => Chorismate + Phosphate in the cytosol. Chorismate synthase (EC 4.2.3.5), encoded by WP_079418522.1.
- Chorismate + L-Glutamine => Anthranilate + L-Glutamate + H+ + Pyruvate in the cytosol. Anthranilate synthase (EC 4.1.3.27), encoded by WP_079415562.1 or WP_079417427.1 or (WP_079417572.1 and WP_079420437.1).
- Anthranilate + 5-Phospho-alpha-D-ribose 1-diphosphate => Diphosphate + N-(5-Phospho-D-ribosyl)anthranilate in the cytosol. Anthranilate phosphoribosyltransferase (EC 2.4.2.18), encoded by WP_079415562.1 or WP_079417570.1 or WP_079419949.1.
- N-(5-Phospho-D-ribosyl)anthranilate => 1-(2-Carboxyphenylamino)-1-deoxy-D-ribulose 5-phosphate in the cytosol. Phosphoribosylanthranilate isomerase (irreversible) (EC 5.3.1.24), encoded by WP_079418868.1.
- 1-(2-Carboxyphenylamino)-1-deoxy-D-ribulose 5-phosphate + H+ => C'-(3-Indolyl)-glycerol 3-phosphate + CO2 + H2O in the cytosol. Indole-3-glycerol-phosphate synthase (EC 4.1.1.48), encoded by WP_079417568.1.
- C'-(3-Indolyl)-glycerol 3-phosphate + L-Serine => Glyceraldehyde 3-phosphate + H2O + L-Tryptophan in the cytosol. Tryptophan synthase (indoleglycerol phosphate) (EC 4.2.1.20), encoded by WP_079418870.1 and WP_079418872.1.
- C'-(3-Indolyl)-glycerol 3-phosphate => Glyceraldehyde 3-phosphate + Indole in the cytosol. Tryptophan synthase (indoleglycerol phosphate) (EC 4.2.1.20), encoded by WP_079418872.1.
- Indole + L-Serine => H2O + L-Tryptophan in the cytosol. Tryptophan synthase (indole) (EC 4.2.1.20), encoded by WP_079418870.1.
- 2-Oxoglutarate + L-Phenylalanine <=> L-Glutamate + Phenylpyruvate in the cytosol. Phenylalanine transaminase (EC 2.6.1.9), encoded by WP_079415440.1 or WP_079415476.1 or WP_079417120.1 or WP_079417174.1 or WP_079417178.1 or WP_079418477.1.
- 2-Oxoglutarate + L-Tyrosine <=> 3-(4-Hydroxyphenyl)pyruvate + L-Glutamate in the cytosol. Tyrosine transaminase (EC 2.6.1.1, 2.6.1.5, 2.6.1.57), encoded by WP_079415440.1 or WP_079415476.1 or WP_079417174.1 or WP_079417178.1 or WP_079418477.1.
- Chorismate => Prephenate in the cytosol. Chorismate mutase (EC 5.4.99.5), encoded by WP_079415479.1.
- NAD+ + Prephenate => 3-(4-Hydroxyphenyl)pyruvate + CO2 + NADH in the cytosol. Prephenate dehydrogenase (EC 1.3.1.12), encoded by WP_079415474.1.
- H+ + Prephenate => CO2 + H2O + Phenylpyruvate in the cytosol. Prephenate dehydratase (EC 4.2.1.91), encoded by WP_079415479.1.

Genes: WP_079415562.1, WP_079417570.1, WP_079419949.1, WP_079417427.1, WP_079417572.1, WP_079420437.1, WP_079415479.1, WP_079418522.1, WP_079417323.1, WP_079420380.1, WP_079416521.1, WP_079418791.1, WP_079417568.1, WP_079415440.1, WP_079415476.1, WP_079417120.1, WP_079417174.1, WP_079417178.1, WP_079418477.1, WP_079415474.1, WP_079418868.1, WP_079415472.1, WP_079418555.1, WP_079416523.1, WP_079418870.1, WP_079418872.1